A KEGG organism pathway
Organism: Hahella chejuensis (Prokaryotes > Bacteria > other Gammaproteobacteria > Hahella)
Derived from the reference map by orthology, which does not show that the pathway is active here.

[Reaction sequence 1]
(1) Acetyl-CoA + Oxaloacetate <=> Citrate. Citrate + CoA <=> Acetyl-CoA + H2O + Oxaloacetate (R00351, EC 2.3.3.1). Catalysed by citrate synthase: gltA (HCH_04750), HCH_02564, HCH_02563.
(2) Citrate <=> cis-Aconitate. Citrate <=> cis-Aconitate + H2O (R01325, EC 4.2.1.3). Catalysed by aconitate hydratase: acnA (HCH_06874); aconitate hydratase 2 / 2-methylisocitrate dehydratase: acnB (HCH_02149).
(3) cis-Aconitate <=> Isocitrate. Isocitrate <=> cis-Aconitate + H2O (R01900, EC 4.2.1.3). Catalysed by aconitate hydratase: acnA; aconitate hydratase 2 / 2-methylisocitrate dehydratase: acnB.
(4) Isocitrate => Glyoxylate. Isocitrate <=> Succinate + Glyoxylate (R00479, EC 4.1.3.1). Catalysed by isocitrate/methylisocitrate lyase: aceA (HCH_02323).
(5) Acetyl-CoA + Glyoxylate <=> (S)-Malate. (S)-Malate + CoA <=> Acetyl-CoA + H2O + Glyoxylate (R00472, EC 2.3.3.9). Catalysed by malate synthase: glcB (HCH_01653).
(6) (S)-Malate <=> Oxaloacetate. (S)-Malate + NAD+ <=> Oxaloacetate + NADH + H+ (R00342, EC 1.1.1.37). Catalysed by malate dehydrogenase: mdh (HCH_01978).

[Further reactions]
- Acetyl-CoA => Acetoacetyl-CoA. 2 Acetyl-CoA <=> CoA + Acetoacetyl-CoA (R00238, EC 2.3.1.9). Catalysed by acetyl-CoA C-acetyltransferase: HCH_01365, HCH_05299, HCH_02186, HCH_03408.
- Acetoacetyl-CoA => (R)-3-Hydroxybutanoyl-CoA. (R)-3-Hydroxybutanoyl-CoA + NADP+ <=> Acetoacetyl-CoA + NADPH + H+ (R01977, EC 1.1.1.36). Catalysed by acetoacetyl-CoA reductase: phbB (HCH_04996).
- (R)-3-Hydroxybutanoyl-CoA => Crotonoyl-CoA. (R)-3-Hydroxybutanoyl-CoA <=> Crotonoyl-CoA + H2O (R03027, EC 4.2.1.55). Catalysed by 3-hydroxybutyryl-CoA dehydratase: HCH_02642.
- 2-Phosphoglycolate => Glycolate. 2-Phosphoglycolate + H2O <=> Glycolate + Orthophosphate (R01334, EC 3.1.3.18). Catalysed by phosphoglycolate phosphatase: HCH_03071, gph (HCH_06113), HCH_02137.
- Glycolate + Oxygen <=> Glyoxylate + Hydrogen peroxide (R00475, EC 1.1.3.15). Catalysed by glycolate dehydrogenase FAD-linked subunit: HCH_05806; glycolate dehydrogenase FAD-binding subunit: HCH_05805; glycolate dehydrogenase iron-sulfur subunit: HCH_05804.
- Glyoxylate + L-Glutamate => 2-Oxoglutarate + Glycine. Glycine + 2-Oxoglutarate <=> Glyoxylate + L-Glutamate (R00372, EC 2.6.1.44). Catalysed by alanine-glyoxylate transaminase / serine-glyoxylate transaminase / serine-pyruvate transaminase: HCH_05345.
- Glyoxylate => Glycine. L-Alanine + Glyoxylate <=> Pyruvate + Glycine (R00369, EC 2.6.1.44). Catalysed by alanine-glyoxylate transaminase / serine-glyoxylate transaminase / serine-pyruvate transaminase: HCH_05345.
- Glycine => L-Serine. 5,10-Methylenetetrahydrofolate + Glycine + H2O <=> Tetrahydrofolate + L-Serine (R00945, EC 2.1.2.1). Catalysed by glycine hydroxymethyltransferase: HCH_03860, HCH_05959.
- L-Serine + Glyoxylate <=> Hydroxypyruvate + Glycine (R00588, EC 2.6.1.45). Catalysed by alanine-glyoxylate transaminase / serine-glyoxylate transaminase / serine-pyruvate transaminase: HCH_05345.
- Hydroxypyruvate => D-Glycerate. D-Glycerate + NAD+ <=> Hydroxypyruvate + NADH + H+ (R01388, EC 1.1.1.29, 1.1.1.81). Catalysed by glycerate dehydrogenase: HCH_01519; glyoxylate/hydroxypyruvate reductase: HCH_06811.
- Hydroxypyruvate => D-Glycerate. D-Glycerate + NADP+ <=> Hydroxypyruvate + NADPH + H+ (R01392, EC 1.1.1.79, 1.1.1.81). Catalysed by glyoxylate/hydroxypyruvate reductase: HCH_06811.
- Glycine => Ammonia. Glycine + Tetrahydrofolate + NAD+ <=> 5,10-Methylenetetrahydrofolate + Ammonia + CO2 + NADH + H+ (R01221, EC 1.4.1.27). Catalysed by glycine cleavage system P protein (glycine dehydrogenase): gcvP (HCH_03861); dihydrolipoyl dehydrogenase: lpdA2 (HCH_04743), HCH_00152, lpdA1 (HCH_00873); glycine cleavage system T protein (aminomethyltransferase): gcvT (HCH_03858); glycine cleavage system H protein: gcvH2 (HCH_05990), gcvH1 (HCH_03862).
- Glycolate <=> Glyoxylate. Glycolate + NADP+ <=> Glyoxylate + NADPH + H+ (R00465, EC 1.1.1.79). Catalysed by glyoxylate/hydroxypyruvate reductase: HCH_06811.
- Glycolate => Glyoxylate. Glycolate + Acceptor <=> Glyoxylate + Reduced acceptor (R00476, EC 1.1.99.14). Catalysed by glycolate dehydrogenase FAD-linked subunit: HCH_05806; glycolate dehydrogenase FAD-binding subunit: HCH_05805; glycolate dehydrogenase iron-sulfur subunit: HCH_05804.
- Glycolate <=> Glyoxylate. Glycolate + NAD+ <=> Glyoxylate + NADH + H+ (R00717, EC 1.1.1.29). Catalysed by glycerate dehydrogenase: HCH_01519.
- L-Glutamate => L-Glutamine. ATP + L-Glutamate + Ammonia <=> ADP + Orthophosphate + L-Glutamine (R00253, EC 6.3.1.2). Catalysed by glutamine synthetase: HCH_00731, glnA (HCH_01036), HCH_06321.
- Hydroxypyruvate <=> 2-Hydroxy-3-oxopropanoate (R01394, EC 5.3.1.22). Catalysed by hydroxypyruvate isomerase: gip (HCH_00577).
- D-Glycerate => 2-Phospho-D-glycerate. D-Glycerate + ATP <=> 2-Phospho-D-glycerate + ADP (R08572, EC 2.7.1.165). Catalysed by glycerate 2-kinase: garK (HCH_01301).
- Acetate => Acetyl-CoA. ATP + Acetate + CoA <=> AMP + Diphosphate + Acetyl-CoA (R00235, EC 6.2.1.1). Catalysed by acetyl-CoA synthetase: acsA1 (HCH_04804), acsA2 (HCH_05074).
- 4-Hydroxy-2-oxoglutarate <=> Pyruvate + Glyoxylate (R00470, EC 4.1.3.42). Catalysed by 2-dehydro-3-deoxyphosphogluconate aldolase / (4S)-4-hydroxy-2-oxoglutarate aldolase: eda (HCH_00349).
- N-Formylderivatives => Formate. 10-Formyltetrahydrofolate + H2O <=> Formate + Tetrahydrofolate (R00944, EC 3.5.1.10). Catalysed by formyltetrahydrofolate deformylase: purU (HCH_04985).

The pathway described above: Glyoxylate and dicarboxylate metabolism - Hahella chejuensis
KEGG pathway hch00630
Class: Metabolism > Carbohydrate metabolism

[Modules complete in this genome]
- Glyoxylate cycle (M00012)
- Glycine cleavage system (M00621)
